Pathway: Limonene and pinene degradation - Pelagerythrobacter marinus
KEGG pathway pmas00903
Organism: Pelagerythrobacter marinus (Prokaryotes > Bacteria > Alphaproteobacteria > Pelagerythrobacter)
Derived from the reference map by orthology, which does not show that the pathway is active here.
Only part of this genome's gene assignments is listed here.
Class: Metabolism > Metabolism of terpenoids and polyketides

## Reactions
* Limonene-1,2-epoxide => Limonene-1,2-diol. Limonene-1,2-epoxide + H2O <=> Limonene-1,2-diol (R05784, EC 3.3.2.8). Catalysed by limonene-1,2-epoxide hydrolase: NCF86_14355.
* (4S)-Limonene-1,2-epoxide => (1R,2R,4S)-Limonene-1,2-diol. (4S)-Limonene-1,2-epoxide + H2O <=> (1R,2R,4S)-Limonene-1,2-diol (R09387, EC 3.3.2.8). Catalysed by limonene-1,2-epoxide hydrolase: NCF86_14355.
